Pathway: Tyrosine metabolism - Pseudoduganella umbonata
KEGG pathway mum00350
Organism: Pseudoduganella umbonata (Prokaryotes > Bacteria > Betaproteobacteria > Pseudoduganella)
Projected from a reference pathway through KEGG orthologs, so not all of it need apply to this organism.
Class: Metabolism > Amino acid metabolism

Tyrosine degradation, tyrosine => homogentisate (module M00044, complete in this genome)
1. L-Tyrosine <=> 3-(4-Hydroxyphenyl)pyruvate. L-Tyrosine + 2-Oxoglutarate <=> 3-(4-Hydroxyphenyl)pyruvate + L-Glutamate (R00734, EC 2.6.1.1, 2.6.1.57, 2.6.1.9). Catalysed by aspartate aminotransferase: FCL38_02515; histidinol-phosphate aminotransferase: FCL38_04735, FCL38_19790, FCL38_27675; aromatic-amino-acid transaminase: FCL38_12490.
2. 3-(4-Hydroxyphenyl)pyruvate => Homogentisate. 3-(4-Hydroxyphenyl)pyruvate + Oxygen <=> Homogentisate + CO2 (R02521, EC 1.13.11.27). Catalysed by 4-hydroxyphenylpyruvate dioxygenase: FCL38_02475, hppD (FCL38_22290).
3. Homogentisate => 4-Maleylacetoacetate. Homogentisate + Oxygen <=> 4-Maleylacetoacetate (R02519, EC 1.13.11.5). Catalysed by homogentisate 1,2-dioxygenase: FCL38_01165.
4. 4-Maleylacetoacetate <=> 4-Fumarylacetoacetate (R03181, EC 5.2.1.2). Catalysed by maleylacetoacetate isomerase: maiA (FCL38_17235).
5. 4-Fumarylacetoacetate => Acetoacetate + Fumarate. Acetoacetate + Fumarate <=> 4-Fumarylacetoacetate + H2O (R01364, EC 3.7.1.2). Catalysed by fumarylacetoacetase: fahA (FCL38_01160).

Catecholamine biosynthesis, tyrosine => dopamine => noradrenaline => adrenaline (module M00042, partly present)
1. L-Tyrosine => 3,4-Dihydroxy-L-phenylalanine. L-Tyrosine + Oxygen <=> 3,4-Dihydroxy-L-phenylalanine + H2O (R00731, EC 1.14.18.1). Catalysed by tyrosinase: FCL38_02120.
2. 3,4-Dihydroxy-L-phenylalanine => Dopamine. 3,4-Dihydroxy-L-phenylalanine <=> Dopamine + CO2 (R02080, EC 4.1.1.28). Catalysed by aromatic-L-amino-acid/L-tryptophan decarboxylase: FCL38_10025.
3. Dopamine => L-Noradrenaline. Reaction R02535. No gene is listed for this step.
4. L-Noradrenaline => L-Adrenaline. Reaction R02533. No gene is listed for this step.

Further reactions
5-Carboxymethyl-2-hydroxymuconate <=> 5-Carboxy-2-oxohept-3-enedioate (R04379, EC 5.3.3.10). Catalysed by 5-carboxymethyl-2-hydroxymuconate isomerase: FCL38_17310.
5,6-Dihydroxyindole => Indole-5,6-quinone. 2 5,6-Dihydroxyindole + Oxygen <=> 2 Indole-5,6-quinone + 2 H2O (R04884, EC 1.14.18.1). Catalysed by tyrosinase: FCL38_02120.
L-Tyrosine => Tyramine. L-Tyrosine <=> Tyramine + CO2 (R00736, EC 4.1.1.28). Catalysed by aromatic-L-amino-acid/L-tryptophan decarboxylase: FCL38_10025.
Tyramine => 4-Hydroxyphenylacetaldehyde. Tyramine + H2O + Oxygen <=> 4-Hydroxyphenylacetaldehyde + Ammonia + Hydrogen peroxide (R02382, EC 1.4.3.4). Catalysed by monoamine oxidase: FCL38_06070, FCL38_15715, FCL38_23760.
3-Fumarylpyruvate => Pyruvate + Fumarate. 3-Fumarylpyruvate + H2O <=> Fumarate + Pyruvate (R01085, EC 3.7.1.20). Catalysed by fumarylpyruvate hydrolase: FCL38_12920.
L-Tyrosine => Dopaquinone. 3,4-Dihydroxy-L-phenylalanine + L-Tyrosine + Oxygen <=> Dopaquinone + 3,4-Dihydroxy-L-phenylalanine + H2O (R02078, EC 1.14.18.1). Catalysed by tyrosinase: FCL38_02120.
2,4-Dihydroxyhept-2-enedioate => Succinate semialdehyde. Succinate semialdehyde + Pyruvate <=> 2,4-Dihydroxyhept-2-enedioate (R01647, EC 4.1.2.52). Catalysed by 4-hydroxy-2-oxoheptanedioate aldolase: hpaI (FCL38_23875).
Succinate semialdehyde => Succinate. Succinate semialdehyde + NAD+ + H2O <=> Succinate + NADH + H+ (R00713, EC 1.2.1.16). Catalysed by succinate-semialdehyde dehydrogenase / glutarate-semialdehyde dehydrogenase: FCL38_10505.
Succinate semialdehyde => Succinate. Succinate semialdehyde + NADP+ + H2O <=> Succinate + NADPH + H+ (R00714, EC 1.2.1.16, 1.2.1.79). Catalysed by succinate-semialdehyde dehydrogenase / glutarate-semialdehyde dehydrogenase: FCL38_10505.
Dopamine => 3,4-Dihydroxyphenylacetaldehyde. Dopamine + H2O + Oxygen <=> 3,4-Dihydroxyphenylacetaldehyde + Ammonia + Hydrogen peroxide (R04300, EC 1.4.3.4). Catalysed by monoamine oxidase: FCL38_06070, FCL38_15715, FCL38_23760.
3-Methoxytyramine => 3-Methoxy-4-hydroxyphenylacetaldehyde. 3-Methoxytyramine + H2O + Oxygen <=> 3-Methoxy-4-hydroxyphenylacetaldehyde + Hydrogen peroxide + Ammonia (R04890, EC 1.4.3.4). Catalysed by monoamine oxidase: FCL38_06070, FCL38_15715, FCL38_23760.
L-Noradrenaline => 3,4-Dihydroxymandelaldehyde. L-Noradrenaline + H2O + Oxygen <=> 3,4-Dihydroxymandelaldehyde + Ammonia + Hydrogen peroxide (R02532, EC 1.4.3.4). Catalysed by monoamine oxidase: FCL38_06070, FCL38_15715, FCL38_23760.
L-Normetanephrine => 3-Methoxy-4-hydroxyphenylglycolaldehyde. L-Normetanephrine + H2O + Oxygen <=> 3-Methoxy-4-hydroxyphenylglycolaldehyde + Ammonia + Hydrogen peroxide (R04893, EC 1.4.3.4). Catalysed by monoamine oxidase: FCL38_06070, FCL38_15715, FCL38_23760.
L-Adrenaline => 3,4-Dihydroxymandelaldehyde. L-Adrenaline + H2O + Oxygen <=> 3,4-Dihydroxymandelaldehyde + Methylamine + Hydrogen peroxide (R02919, EC 1.4.3.4). Catalysed by monoamine oxidase: FCL38_06070, FCL38_15715, FCL38_23760.
L-Metanephrine => 3-Methoxy-4-hydroxyphenylglycolaldehyde. L-Metanephrine + H2O + Oxygen <=> 3-Methoxy-4-hydroxyphenylglycolaldehyde + Hydrogen peroxide + Methylamine (R04894, EC 1.4.3.4). Catalysed by monoamine oxidase: FCL38_06070, FCL38_15715, FCL38_23760.
3,4-Dihydroxyphenylethyleneglycol <=> 3,4-Dihydroxymandelaldehyde. 3,4-Dihydroxyphenylethyleneglycol + NAD+ <=> 3,4-Dihydroxymandelaldehyde + NADH + H+ (R04880, EC 1.1.1.1). Catalysed by S-(hydroxymethyl)glutathione dehydrogenase / alcohol dehydrogenase: FCL38_19965, FCL38_25115.

Modules complete in this genome
Tyrosine degradation, tyrosine => homogentisate (M00044)
